Organism: Allium sativum
Source: MapMan bin assignment (PLAZA 5.0)

Genes assigned to this bin (8):
Asa8G04333, Asa3G00452, Asa8G04338, Asa7G04552, Asa6G06736, Asa3G00451, Asa3G00461, Asa4G04780

MapMan bin: Nutrient uptake > metal homeostasis > iron > regulation > bHLH-IVa-class iron homeostasis regulator
Identifier: 25.4.2.1.7
Parent bin: Nutrient uptake > metal homeostasis > iron > regulation
